A KEGG organism pathway
Organism: Limosilactobacillus portuensis (Prokaryotes > Bacteria > Bacilli > Limosilactobacillus)
Derived from the reference map by orthology, which does not show that the pathway is active here.

## Genes
* PRK60_06585: D-alanine--D-alanine ligase [K01921; EC 6.3.2.4]
* alr (PRK60_08105): alanine racemase [K01775; EC 5.1.1.1]
* PRK60_08155: UDP-N-acetylmuramoyl-tripeptide--D-alanyl-D-alanine ligase [K01929; EC 6.3.2.10]
* mraY (PRK60_05685): phospho-N-acetylmuramoyl-pentapeptide-transferase [K01000; EC 2.7.8.13]
* murG (PRK60_05675): undecaprenyldiphospho-muramoylpentapeptide beta-N-acetylglucosaminyltransferase [K02563; EC 2.4.1.227]

The pathway described above: Vancomycin resistance - Limosilactobacillus portuensis
KEGG pathway lpor01502
Class: Human Diseases > Drug resistance: antimicrobial

Vancomycin (VCM) is a glycopeptide antibiotic agent that inhibits the synthesis of peptidolgycan in the production of bacterial cell walls. It is active in most Gram-positive bacteria and acts by binding to the D-Ala-D-Ala C-terminus of pentapeptide, thus blocking the addition of subunits to the peptidoglycan backbone. The resistance to VCM was first described among enterococci in the late 1980s in Europe. Subsequently, vancomycin-resistant enteococci (VRE) have been observed in many countries. The genes encoding resistance are carried on plasmids that can tranfer themselves from cell to cell and on tranponsons that can jump from plamids to the chromosome. Up to now, at least six resistance operon types are characterized, namely VanA, VanB, VanC, VanD, VanE and VanG. The VanA and VanB operons are detected on plasmids or in the chromosome, whereas the rest are found in the chromosome. In addition, Streptomyces, which is non-pathogenic, non-glycopeptide-producing actinomycete, also shows high-level resistance to VCM. In Streptomyces, novel genes (vanK and vanJ) are characterized with no counterparts found in the resistance clusters of pathogenic bacteria. The expression of vancomycin resistance pathway is induced by the VanS-VanR two component system, and D-Ala-D-Lac or D-Ala-D-Ser dipsipeptides are formed in place of D-Ala-D-Ala dipeptide. Thus, VCM cannot bind to pentadepsipeptide[D-Lac] or pentadepsipeptide[D-Ser]. The D-Ala-D-Lac variation shows high levels of resistance to VCM, especially in VanA type, wheras the D-Ala-D-Ser variation shows low levels of resistance. The modified pepidoglycan can interact with cross-linking enzymes (PBPs), thus cell wall is successfully formed.

## Related pathways
* Peptidoglycan biosynthesis
